Pathway: Drug metabolism - other enzymes - Yersinia fenwicki NZRM 4767
KEGG pathway yfe00983
Organism: Yersinia fenwicki NZRM 4767
Derived from the reference map by orthology, which does not show that the pathway is active here.
Only part of this genome's gene assignments is listed here.
Class: Metabolism > Xenobiotics biodegradation and metabolism

Reactions:
* 5'-Deoxy-5-fluorocytidine => Doxifluridine (JP19/INN). 5'-Deoxy-5-fluorocytidine + H2O <=> 5'-Deoxy-5-fluorouridine + Ammonia (R08221, EC 3.5.4.5). Catalysed by cytidine deaminase: cdd (ACF3VQ_13695).
* Doxifluridine (JP19/INN) => Fluorouracil (JP19/USP/INN). 5'-Deoxy-5-fluorouridine + Orthophosphate <=> 5-FU + 5-Deoxyribose-1-phosphate (R08222, EC 2.4.2.4). Catalysed by thymidine phosphorylase: deoA (ACF3VQ_17800).
* Fluorouracil (JP19/USP/INN) <=> 5-Fluorouridine. 5-FU + alpha-D-Ribose 1-phosphate <=> 5-Fluorouridine + Orthophosphate (R08229, EC 2.4.2.3). Catalysed by uridine phosphorylase: udp (ACF3VQ_19765).
* 5-Fluorouridine => 5-Fluorouridine monophosphate. 5-Fluorouridine + ATP <=> 5-Fluorouridine monophosphate + ADP (R08232, EC 2.7.1.48). Catalysed by uridine kinase: udk (ACF3VQ_13650).
* 5-Fluorodeoxyuridine triphosphate => 5-Fluorodeoxyuridine monophosphate. 5-Fluorodeoxyuridine triphosphate + H2O <=> 5-Fluorodeoxyuridine monophosphate + Diphosphate (R11896, EC 3.6.1.23). Catalysed by dUTP diphosphatase: dut (ACF3VQ_20765).
* Fluorouracil (JP19/USP/INN) <=> Floxuridine (USP/INN). 5-FU + 2-Deoxy-D-ribose 1-phosphate <=> 5-Fluorodeoxyuridine + Orthophosphate (R08230, EC 2.4.2.4). Catalysed by thymidine phosphorylase: deoA.
* 6-Methylmercaptopurine => 6-Methylthiopurine 5'-monophosphate ribonucleotide. 6-Methylmercaptopurine + 5-Phospho-alpha-D-ribose 1-diphosphate <=> 6-Methylthiopurine 5'-monophosphate ribonucleotide + Diphosphate (R08238, EC 2.4.2.8). Catalysed by hypoxanthine phosphoribosyltransferase: hpt (ACF3VQ_17150).
* Mercaptopurine (INN) => 6-Thioinosine-5'-monophosphate. 6-Mercaptopurine + 5-Phospho-alpha-D-ribose 1-diphosphate <=> 6-Thioinosine-5'-monophosphate + Diphosphate (R08237, EC 2.4.2.8). Catalysed by hypoxanthine phosphoribosyltransferase: hpt.
* 6-Thioxanthine 5'-monophosphate => 6-Thioguanosine monophosphate. 6-Thioxanthine 5'-monophosphate + ATP + L-Glutamine + H2O <=> 6-Thioguanosine monophosphate + AMP + Diphosphate + L-Glutamate (R08244, EC 6.3.5.2). Catalysed by GMP synthase (glutamine-hydrolysing): guaA (ACF3VQ_05625).
* Tioguanine (INN) => 6-Thioguanosine monophosphate. Thioguanine + 5-Phospho-alpha-D-ribose 1-diphosphate <=> 6-Thioguanosine monophosphate + Diphosphate (R08245, EC 2.4.2.8). Catalysed by hypoxanthine phosphoribosyltransferase: hpt.
